Cysteine and methionine metabolism - Congregicoccus parvus
KEGG pathway oba00270
Organism: Congregicoccus parvus (Prokaryotes > Bacteria > Verrucomicrobiota > Congregicoccus)
The steps and any description are KEGG's general ones. This genome's genes are matched to them by orthology.
Only part of this genome's gene assignments is listed here.
Class: Metabolism > Amino acid metabolism

Cysteine and methionine are sulfur-containing amino acids. Cysteine is synthesized from serine through different pathways in different organism groups. In bacteria and plants, cysteine is converted from serine (via acetylserine) by transfer of hydrogen sulfide. In animals, methionine-derived homocysteine is used as sulfur source and its condensation product with serine (cystathionine) is converted to cysteine. Cysteine is metabolized to pyruvate in multiple routes. Methionine is an essential amino acid, which animals cannot synthesize. In bacteria and plants, methionine is synthesized from aspartate. S-Adenosylmethionine (SAM), synthesized from methionine and ATP, is a methyl group donor in many important transfer reactions including DNA methylation for regulation of gene expression. SAM may also be used to regenerate methionine in the methionine salvage pathway.

Methionine degradation (module M00035, partly present):
(1) L-Methionine => S-Adenosyl-L-methionine. Orthophosphate + Diphosphate + S-Adenosyl-L-methionine <=> ATP + L-Methionine + H2O (R00177, EC 2.5.1.6). Catalysed by S-adenosylmethionine synthetase: metK (ASA1KI_19600).
(2) S-Adenosyl-L-methionine => S-Adenosyl-L-homocysteine. Reaction R04858.
(3) S-Adenosyl-L-homocysteine => L-Homocysteine. S-Adenosyl-L-homocysteine + H2O <=> Adenosine + L-Homocysteine (R00192, EC 3.13.2.1). Catalysed by adenosylhomocysteinase: ahcY (ASA1KI_19610).
(4) L-Serine + L-Homocysteine => L-Cystathionine. Reaction R01290.

Further reactions:
S-Methyl-5-thio-D-ribose 1-phosphate <=> S-Methyl-5-thio-D-ribulose 1-phosphate (R04420, EC 5.3.1.23). Catalysed by methylthioribose-1-phosphate isomerase: mtnA (ASA1KI_11030).
L-Homoserine <=> O-Succinyl-L-homoserine. Succinyl-CoA + L-Homoserine <=> CoA + O-Succinyl-L-homoserine (R01777, EC 2.3.1.46). Catalysed by homoserine O-acetyltransferase/O-succinyltransferase: ASA1KI_08440.
O-Acetyl-L-serine + Hydrogen sulfide => L-Cysteine. O-Acetyl-L-serine + Hydrogen sulfide <=> L-Cysteine + Acetate (R00897, EC 2.5.1.47). Catalysed by cysteine synthase: cysK (ASA1KI_36670).
L-Homoserine => O-Acetyl-L-homoserine. Acetyl-CoA + L-Homoserine <=> CoA + O-Acetyl-L-homoserine (R01776, EC 2.3.1.31). Catalysed by homoserine O-acetyltransferase/O-succinyltransferase: ASA1KI_08440.
3-Phosphonooxypyruvate <=> 3-Phospho-D-glycerate. 3-Phospho-D-glycerate + NAD+ <=> 3-Phosphonooxypyruvate + NADH + H+ (R01513, EC 1.1.1.95). Catalysed by D-3-phosphoglycerate dehydrogenase / 2-oxoglutarate reductase: ASA1KI_38620.
O-Phospho-L-serine => L-Cysteine. O-Phospho-L-serine + Hydrogen sulfide <=> L-Cysteine + Orthophosphate (R07274, EC 2.5.1.47). Catalysed by cysteine synthase: cysK.
(2R)-3-Sulfolactate <=> 3-Sulfopyruvate. (2R)-3-Sulfolactate + NAD+ <=> 3-Sulfopyruvate + NADH + H+ (R07136, EC 1.1.1.37). Catalysed by malate dehydrogenase: ASA1KI_03250.

Modules complete in this genome:
Cysteine biosynthesis, serine => cysteine (M00021)
